# Vesicle trafficking > post-Golgi trafficking > vesicle tethering > TRAPP-III-complex-specific components > component TRAPPC8/TRS85

Organism: Aquilegia oxysepala
Source: MapMan bin assignment (PLAZA 5.0)

Genes assigned to this bin (1):
- Aqoxy1G00638

Identifier: 22.3.4.7.1
Parent bin: Vesicle trafficking > post-Golgi trafficking > vesicle tethering > TRAPP-III-complex-specific components
